Organism: Citrifermentans bemidjiense Bem. Proteins placed by automatic annotation (unreviewed entries).

Member: tRNA-guanosine(34) preQ1 transglycosylase (EC 2.4.2.29). Genes: tgt-1 (Gbem_3335, B5EAJ1), tgt-2 (Gbem_2435, B5EFX8)
  7-aminomethyl-7-carbaguanine + guanosine(34) in tRNA = 7-aminomethyl-7-carbaguanosine(34) in tRNA + guanine [RHEA:24104]
Member: epoxyqueuosine reductase (EC 1.17.99.6). Genes: queH (Gbem_3355, B5EAL1)
  epoxyqueuosine(34) in tRNA + AH2 = queuosine(34) in tRNA + A + H2O [RHEA:32159]

Pathway: tRNA-queuosine biosynthesis (trna modification) in Citrifermentans bemidjiense Bem.
